Organism: Acaryochloris marina MBIC11017, genome GCF_000018105.1 (Cyanobacteriota); 11 of 11 orthologous groups of one pathway present.

- MurA, UDP-N-acetylglucosamine enolpyruvyl transferase (COG0766; EC 2.5.1.7): AM1_RS04175 (WP_012161550.1, 431 aa)
- MurB, UDP-N-acetylmuramate dehydrogenase (COG0812; 1.3.1.98): AM1_RS08040 (WP_012162328.1, 308 aa)
- MurC, UDP-N-acetylmuramate-alanine ligase (COG0773; EC 6.3.2.8): AM1_RS08045 (WP_012162329.1, 487 aa)
- MurD, UDP-N-acetylmuramoylalanine-D-glutamate ligase (COG0771; EC 6.3.2.9): AM1_RS06805 (WP_012162075.1, 461 aa)
- MurE, UDP-N-acetylmuramyl tripeptide synthase (COG0769; EC 6.3.2.13): AM1_RS06240 (WP_041659273.1, 497 aa)
- MurF, UDP-N-acetylmuramyl pentapeptide synthase (COG0770; EC 6.3.2.10): AM1_RS12925 (WP_012163296.1, 448 aa)
- Rfe, UDP-N-acetylmuramyl pentapeptide phosphotransferase/UDP-N-acetylglucosamine-1-phosphate transferase (COG0472; EC 2.7.8.13): AM1_RS08660 (WP_010471382.1, 349 aa), AM1_RS09225 (WP_238549206.1, 313 aa), AM1_RS26165 (WP_012165946.1, 371 aa)
- MurG, UDP-N-acetylglucosamine:LPS N-acetylglucosamine transferase (COG0707; EC 2.4.1.227): AM1_RS21070 (WP_012164924.1, 366 aa)
- MurI, Glutamate racemase (COG0796; EC 5.1.1.3): AM1_RS02630 (WP_049783815.1, 289 aa)
- DdlA, D-alanine-D-alanine ligase (COG1181; EC 6.3.2.4): AM1_RS11725 (WP_012163056.1, 330 aa), AM1_RS14195 (WP_012163548.1, 352 aa)
- Alr, Alanine racemase (COG0787; EC 5.1.1.1): AM1_RS03810 (WP_012161477.1, 386 aa)

Pathway or system: Mureine biosynthesis.
